Cysteine and methionine metabolism - Phyllostomus discolor (pale spear-nosed bat)
KEGG pathway pdic00270
Organism: Phyllostomus discolor (pale spear-nosed bat) (Eukaryotes > Animals > Mammals > Chiroptera)
Genes are placed on KEGG's reference pathway by orthology. The organism may not use every step.
Class: Metabolism > Amino acid metabolism

Cysteine and methionine are sulfur-containing amino acids. Cysteine is synthesized from serine through different pathways in different organism groups. In bacteria and plants, cysteine is converted from serine (via acetylserine) by transfer of hydrogen sulfide. In animals, methionine-derived homocysteine is used as sulfur source and its condensation product with serine (cystathionine) is converted to cysteine. Cysteine is metabolized to pyruvate in multiple routes. Methionine is an essential amino acid, which animals cannot synthesize. In bacteria and plants, methionine is synthesized from aspartate. S-Adenosylmethionine (SAM), synthesized from methionine and ATP, is a methyl group donor in many important transfer reactions including DNA methylation for regulation of gene expression. SAM may also be used to regenerate methionine in the methionine salvage pathway.

Methionine salvage pathway (module M00034, complete in this genome):
1) L-Methionine => S-Adenosyl-L-methionine. Orthophosphate + Diphosphate + S-Adenosyl-L-methionine <=> ATP + L-Methionine + H2O (R00177, EC 2.5.1.6). Catalysed by S-adenosylmethionine synthetase: MAT1A (114497221), MAT2A (114499214), MAT2B (114510046).
2) S-Adenosyl-L-methionine => S-Adenosylmethioninamine. S-Adenosyl-L-methionine + H+ <=> S-Adenosylmethioninamine + CO2 (R00178, EC 4.1.1.50). Catalysed by S-adenosylmethionine decarboxylase: AMD1 (114494039), 114505150.
3) S-Adenosylmethioninamine => 5'-Methylthioadenosine. S-Adenosylmethioninamine + Putrescine <=> 5'-Methylthioadenosine + Spermidine (R01920, EC 2.5.1.16). Catalysed by spermidine synthase: SRM (114496856).
4) 5'-Methylthioadenosine => 5-Methylthio-D-ribose. Reaction R01401. No gene is listed for this step.
5) 5-Methylthio-D-ribose => S-Methyl-5-thio-D-ribose 1-phosphate. Reaction R04143. No gene is listed for this step.
Alternative to steps 4-5: 5'-Methylthioadenosine => S-Methyl-5-thio-D-ribose 1-phosphate. 5'-Methylthioadenosine + Orthophosphate <=> Adenine + S-Methyl-5-thio-D-ribose 1-phosphate (R01402, EC 2.4.2.28). Catalysed by 5'-methylthioadenosine phosphorylase: 114496998, MTAP (114508800); purine-nucleoside/S-methyl-5'-thioadenosine phosphorylase / adenosine deaminase: LACC1 (114508766).
6) S-Methyl-5-thio-D-ribose 1-phosphate <=> S-Methyl-5-thio-D-ribulose 1-phosphate (R04420, EC 5.3.1.23). Catalysed by methylthioribose-1-phosphate isomerase: MRI1 (114503955).
7) S-Methyl-5-thio-D-ribulose 1-phosphate => 2,3-Diketo-5-methylthiopentyl-1-phosphate. S-Methyl-5-thio-D-ribulose 1-phosphate <=> 2,3-Diketo-5-methylthiopentyl-1-phosphate + H2O (R07392, EC 4.2.1.109). Catalysed by methylthioribulose-1-phosphate dehydratase: APIP (114499766).
8) 2,3-Diketo-5-methylthiopentyl-1-phosphate => 2-Hydroxy-3-keto-5-methylthiopentenyl-1-phosphate. Reaction R07393. No gene is listed for this step.
9) 2-Hydroxy-3-keto-5-methylthiopentenyl-1-phosphate => 1,2-Dihydroxy-5-(methylthio)pent-1-en-3-one. Reaction R07394. No gene is listed for this step.
Alternative to steps 8-9: 2,3-Diketo-5-methylthiopentyl-1-phosphate => 1,2-Dihydroxy-5-(methylthio)pent-1-en-3-one. 2,3-Diketo-5-methylthiopentyl-1-phosphate + H2O <=> 1,2-Dihydroxy-5-(methylthio)pent-1-en-3-one + Orthophosphate (R07395, EC 3.1.3.77). Catalysed by enolase-phosphatase E1: ENOPH1 (114492709).
10) 1,2-Dihydroxy-5-(methylthio)pent-1-en-3-one => 4-Methylthio-2-oxobutanoic acid. 1,2-Dihydroxy-5-(methylthio)pent-1-en-3-one + Oxygen <=> 4-Methylthio-2-oxobutanoic acid + Formate (R07364, EC 1.13.11.54). Catalysed by 1,2-dihydroxy-3-keto-5-methylthiopentene dioxygenase: ADI1 (114500215).
11) 4-Methylthio-2-oxobutanoic acid => L-Methionine. 4-Methylthio-2-oxobutanoic acid + L-Glutamate <=> L-Methionine + 2-Oxoglutarate (R07396, EC 2.6.1.5). Catalysed by tyrosine aminotransferase: TAT (114488322).

Methionine degradation (module M00035, complete in this genome):
1) L-Methionine => S-Adenosyl-L-methionine. Reaction R00177 (MAT1A, MAT2A, MAT2B), as in step 1 of module M00034.
2) S-Adenosyl-L-methionine => S-Adenosyl-L-homocysteine. S-Adenosyl-L-methionine + DNA cytosine <=> S-Adenosyl-L-homocysteine + 5-Methylcytosine in DNA (R04858, EC 2.1.1.37). Catalysed by DNA (cytosine-5)-methyltransferase 1: DNMT1 (114504240); DNA (cytosine-5)-methyltransferase 3: DNMT3A (114499580).
3) S-Adenosyl-L-homocysteine => L-Homocysteine. S-Adenosyl-L-homocysteine + H2O <=> Adenosine + L-Homocysteine (R00192, EC 3.13.2.1). Catalysed by adenosylhomocysteinase: AHCYL1 (114488917), AHCY (114506407), AHCYL2 (114507595).
4) L-Serine + L-Homocysteine => L-Cystathionine. L-Serine + L-Homocysteine <=> L-Cystathionine + H2O (R01290, EC 4.2.1.22). Catalysed by cystathionine beta-synthase: CBS (114490477).

Further reactions:
L-Cystathionine => L-Homocysteine. L-Cystathionine + H2O <=> L-Homocysteine + Ammonia + Pyruvate (R01286, EC 4.4.1.13). Catalysed by kynurenine---oxoglutarate transaminase / cysteine-S-conjugate beta-lyase / glutamine---phenylpyruvate transaminase: KYAT3 (114496613), KYAT1 (114501900).
L-Homocysteine => L-Methionine. 5-Methyltetrahydrofolate + L-Homocysteine <=> Tetrahydrofolate + L-Methionine (R00946, EC 2.1.1.13). Catalysed by 5-methyltetrahydrofolate--homocysteine methyltransferase: MTR (114512315).
L-Cystathionine <=> L-Cysteine. L-Cystathionine + H2O <=> L-Cysteine + Ammonia + 2-Oxobutanoate (R01001, EC 4.4.1.1). Catalysed by cystathionine gamma-lyase: CTH (114496502).
4-Methylthio-2-oxobutanoic acid => L-Methionine. L-Methionine + H2O + Oxygen <=> 4-Methylthio-2-oxobutanoic acid + Ammonia + Hydrogen peroxide (R00648, EC 1.4.3.2). Catalysed by L-amino-acid oxidase: IL4I1 (114510932).
S-Adenosyl-L-methionine => S-Adenosyl-L-homocysteine. S-Adenosyl-L-methionine + Glycine <=> S-Adenosyl-L-homocysteine + Sarcosine (R00367, EC 2.1.1.20). Catalysed by glycine N-methyltransferase: GNMT (114494172).
S-Adenosylmethioninamine => 5'-Methylthioadenosine. S-Adenosylmethioninamine + Spermidine <=> 5'-Methylthioadenosine + Spermine (R02869, EC 2.5.1.22). Catalysed by spermine synthase: 114496528, SMS (114505041).
1,2-Dihydroxy-5-(methylthio)pent-1-en-3-one => 3-(Methylthio)propanoate. 1,2-Dihydroxy-5-(methylthio)pent-1-en-3-one + Oxygen <=> 3-(Methylthio)propanoate + Formate + CO (R07363, EC 1.13.11.53). Catalysed by 1,2-dihydroxy-3-keto-5-methylthiopentene dioxygenase: ADI1.
L-Homocysteine => L-Methionine. Betaine + L-Homocysteine <=> N,N-Dimethylglycine + L-Methionine (R02821, EC 2.1.1.5). Catalysed by betaine-homocysteine S-methyltransferase: BHMT (114510404).
L-Homocysteine => L-Methionine. S-Methyl-L-methionine + L-Homocysteine <=> 2 L-Methionine (R11063, EC 2.1.1.10). Catalysed by homocysteine S-methyltransferase: BHMT2 (114508103).
2-Oxobutanoate <=> (S)-2-Aminobutanoate. (S)-2-Aminobutanoate + 2-Oxoglutarate <=> 2-Oxobutanoate + L-Glutamate (R10991, EC 2.6.1.42). Catalysed by branched-chain amino acid aminotransferase: BCAT2 (114510975), BCAT1 (114513393).
(S)-2-Aminobutanoate => gamma-L-Glutamyl-L-2-aminobutyrate. ATP + L-Glutamate + (S)-2-Aminobutanoate <=> ADP + Orthophosphate + gamma-L-Glutamyl-L-2-aminobutyrate (R10993, EC 6.3.2.2). Catalysed by glutamate---cysteine ligase catalytic subunit: GCLC (114494312); glutamate---cysteine ligase regulatory subunit: GCLM (114497581).
gamma-L-Glutamyl-L-2-aminobutyrate => Ophthalmate. ATP + gamma-L-Glutamyl-L-2-aminobutyrate + Glycine <=> ADP + Orthophosphate + Ophthalmate (R10994, EC 6.3.2.3). Catalysed by glutathione synthase: GSS (114506989).
2-Oxobutanoate <=> (S)-2-Aminobutanoate. L-Alanine + 2-Oxobutanoate <=> Pyruvate + (S)-2-Aminobutanoate (R10992, EC 2.6.1.44). Catalysed by alanine-glyoxylate transaminase / (R)-3-amino-2-methylpropionate-pyruvate transaminase: AGXT2 (114508826).
L-Cysteine <=> Pyruvate. L-Cysteine + H2O <=> Hydrogen sulfide + Pyruvate + Ammonia (R00782, EC 4.4.1.1, 4.4.1.13). Catalysed by kynurenine---oxoglutarate transaminase / cysteine-S-conjugate beta-lyase / glutamine---phenylpyruvate transaminase: KYAT3, KYAT1; cystathionine gamma-lyase: CTH.
L-Cysteine => 3-Sulfino-L-alanine. L-Cysteine + Oxygen <=> 3-Sulfino-L-alanine (R00893, EC 1.13.11.20). Catalysed by cysteine dioxygenase: CDO1 (114497938).
3-Sulfino-L-alanine => 3-Sulfinylpyruvate. 3-Sulfino-L-alanine + 2-Oxoglutarate <=> 3-Sulfinylpyruvate + L-Glutamate (R02619, EC 2.6.1.1). Catalysed by aspartate aminotransferase, cytoplasmic: GOT1 (114496592), GOT1L1 (114508968); aspartate aminotransferase, mitochondrial: GOT2 (114488302).
L-Cysteine <=> Mercaptopyruvate. L-Cysteine + 2-Oxoglutarate <=> Mercaptopyruvate + L-Glutamate (R00895, EC 2.6.1.3). Catalysed by cysteine transaminase: CISD1 (114497637).
Mercaptopyruvate => 3-Mercaptolactate. 3-Mercaptolactate + NAD+ <=> Mercaptopyruvate + NADH + H+ (R03104, EC 1.1.1.27). Catalysed by L-lactate dehydrogenase: 114494564, LDHA (114499494), 114499746, 114508876, LDHB (114513513).
Mercaptopyruvate => Pyruvate. Mercaptopyruvate + Thioredoxin <=> Hydrogen sulfide + Pyruvate + Thioredoxin disulfide (R03105, EC 2.8.1.2). Catalysed by thiosulfate/3-mercaptopyruvate sulfurtransferase: TST (114513204), MPST (114513413).
L-Cysteine <=> Mercaptopyruvate. L-Cysteine + 2-Oxoglutarate <=> Mercaptopyruvate + Glutamate (R00896, EC 2.6.1.1). Catalysed by aspartate aminotransferase, cytoplasmic: GOT1, GOT1L1; aspartate aminotransferase, mitochondrial: GOT2.
L-Cysteate <=> 3-Sulfopyruvate. L-Cysteate + 2-Oxoglutarate <=> 3-Sulfopyruvate + L-Glutamate (R02433, EC 2.6.1.1). Catalysed by aspartate aminotransferase, cytoplasmic: GOT1, GOT1L1; aspartate aminotransferase, mitochondrial: GOT2.
L-Cystine => Thiocysteine. L-Cystine + H2O <=> Pyruvate + Ammonia + Thiocysteine (R02408, EC 4.4.1.1, 4.4.1.13). Catalysed by kynurenine---oxoglutarate transaminase / cysteine-S-conjugate beta-lyase / glutamine---phenylpyruvate transaminase: KYAT3, KYAT1; cystathionine gamma-lyase: CTH.
L-Serine => Dehydroalanine. L-Serine <=> Dehydroalanine + H2O (R00590, EC 4.3.1.17). Catalysed by L-serine/L-threonine ammonia-lyase: SDS (114509909), SDSL (114509935).
O-Phospho-L-serine <=> 3-Phosphonooxypyruvate. O-Phospho-L-serine + 2-Oxoglutarate <=> 3-Phosphonooxypyruvate + L-Glutamate (R04173, EC 2.6.1.52). Catalysed by phosphoserine aminotransferase: 114505195.
3-Phosphonooxypyruvate <=> 3-Phospho-D-glycerate. 3-Phospho-D-glycerate + NAD+ <=> 3-Phosphonooxypyruvate + NADH + H+ (R01513, EC 1.1.1.95). Catalysed by D-3-phosphoglycerate dehydrogenase / 2-oxoglutarate reductase: PHGDH (114488968).
(2R)-3-Sulfolactate <=> 3-Sulfopyruvate. (2R)-3-Sulfolactate + NAD+ <=> 3-Sulfopyruvate + NADH + H+ (R07136, EC 1.1.1.37). Catalysed by malate dehydrogenase: MDH1 (114499327); malate dehydrogenase: MDH2 (114504476).

Modules complete in this genome:
Methionine degradation (M00035)
Methionine salvage pathway (M00034)
Cysteine biosynthesis, homocysteine + serine => cysteine (M00338)
